Tetrahydrofolate interconversion in Mycolicibacterium frederiksbergense

Class: One-carbon metabolism. Proteins placed by automatic annotation (unreviewed entries).

Member: glycine hydroxymethyltransferase (EC 2.1.2.1). Genes: glyA (EXE63_22335, A0A6H0S9P9)
  (6R)-5,10-methylene-5,6,7,8-tetrahydrofolate + glycine + H2O = (6S)-5,6,7,8-tetrahydrofolate + L-serine [RHEA:15481]
Member: methenyltetrahydrofolate cyclohydrolase (EC 3.5.4.9); methylenetetrahydrofolate dehydrogenase (NADP(+)) (EC 1.5.1.5). Genes: folD (EXE63_08370, A0A6H0SCE9)
  (6R)-5,10-methenyltetrahydrofolate + H2O = (6R)-10-formyltetrahydrofolate + H(+) [RHEA:23700]
  (6R)-5,10-methylene-5,6,7,8-tetrahydrofolate + NADP(+) = (6R)-5,10-methenyltetrahydrofolate + NADPH [RHEA:22812]
